Subunit: RPS6KA5
Organism: Homo sapiens

Predicted complexes listed under this subunit:
1. RPS6KA5, RPS6KA4 [hu.MAP3]
2. RPS6KA5, MAPK4, ASTL [hu.MAP3]
3. RPS6KA5, RPS6KA4, MAPK4 [hu.MAP3]
4. RPS6KA5, RPS6KA4, MAPK4, ASTL [hu.MAP3]